A KEGG organism pathway
Organism: Clostridium bornimense (Prokaryotes > Bacteria > Clostridia > Clostridium)
The steps and any description are KEGG's general ones. This genome's genes are matched to them by orthology.

Reaction sequence 1
1. Pyruvate => (S)-2-Acetolactate. (S)-2-Acetolactate + CO2 <=> 2 Pyruvate (R00226, EC 2.2.1.6). Catalysed by acetolactate synthase I/II/III large subunit: ilvB1 (CM240_1438), ilvB3 (CM240_1855); acetolactate synthase I/III small subunit: CM240_1443, CM240_1856.
2. (S)-2-Acetolactate <=> 3-Hydroxy-3-methyl-2-oxobutanoic acid (R05071, EC 1.1.1.86). Catalysed by ketol-acid reductoisomerase: ilvC (CM240_1442).
3. 3-Hydroxy-3-methyl-2-oxobutanoic acid <=> (R)-2,3-Dihydroxy-3-methylbutanoate. (R)-2,3-Dihydroxy-3-methylbutanoate + NADP+ <=> 3-Hydroxy-3-methyl-2-oxobutanoic acid + NADPH + H+ (R04440, EC 1.1.1.86). Catalysed by ketol-acid reductoisomerase: ilvC.
- Alternative to steps 2-3: (S)-2-Acetolactate => (R)-2,3-Dihydroxy-3-methylbutanoate. (R)-2,3-Dihydroxy-3-methylbutanoate + NADP+ <=> (S)-2-Acetolactate + NADPH + H+ (R04439, EC 1.1.1.86). Catalysed by ketol-acid reductoisomerase: ilvC.
4. (R)-2,3-Dihydroxy-3-methylbutanoate => 3-Methyl-2-oxobutanoic acid. (R)-2,3-Dihydroxy-3-methylbutanoate <=> 3-Methyl-2-oxobutanoic acid + H2O (R04441, EC 4.2.1.9). Catalysed by dihydroxy-acid dehydratase: ilvD (CM240_3001).
5. 3-Methyl-2-oxobutanoic acid => L-Valine. L-Valine + 2-Oxoglutarate <=> 3-Methyl-2-oxobutanoic acid + L-Glutamate (R01214, EC 2.6.1.42). Catalysed by branched-chain amino acid aminotransferase: CM240_1553, ilvE (CM240_2200).
6. New starting compound: 2-Oxobutanoate => (S)-2-Aceto-2-hydroxybutanoate. Pyruvate + 2-Oxobutanoate <=> (S)-2-Aceto-2-hydroxybutanoate + CO2 (R08648, EC 2.2.1.6). Catalysed by acetolactate synthase I/II/III large subunit: ilvB1, ilvB3; acetolactate synthase I/III small subunit: CM240_1443, CM240_1856.
7. (S)-2-Aceto-2-hydroxybutanoate <=> (R)-3-Hydroxy-3-methyl-2-oxopentanoate (R05069, EC 1.1.1.86). Catalysed by ketol-acid reductoisomerase: ilvC.
8. (R)-3-Hydroxy-3-methyl-2-oxopentanoate <=> (R)-2,3-Dihydroxy-3-methylpentanoate. (R)-2,3-Dihydroxy-3-methylpentanoate + NADP+ <=> (R)-3-Hydroxy-3-methyl-2-oxopentanoate + NADPH + H+ (R05068, EC 1.1.1.86). Catalysed by ketol-acid reductoisomerase: ilvC.
9. (R)-2,3-Dihydroxy-3-methylpentanoate => (S)-3-Methyl-2-oxopentanoic acid. (R)-2,3-Dihydroxy-3-methylpentanoate <=> (S)-3-Methyl-2-oxopentanoic acid + H2O (R05070, EC 4.2.1.9). Catalysed by dihydroxy-acid dehydratase: ilvD.
10. (S)-3-Methyl-2-oxopentanoic acid => L-Isoleucine. L-Isoleucine + 2-Oxoglutarate <=> (S)-3-Methyl-2-oxopentanoic acid + L-Glutamate (R02199, EC 2.6.1.42). Catalysed by branched-chain amino acid aminotransferase: CM240_1553, ilvE.

Reaction sequence 2
1. 3-Methyl-2-oxobutanoic acid + Acetyl-CoA => alpha-Isopropylmalate. alpha-Isopropylmalate + CoA <=> Acetyl-CoA + 3-Methyl-2-oxobutanoic acid + H2O (R01213, EC 2.3.3.13). Catalysed by 2-isopropylmalate synthase: leuA (CM240_2349).
2. alpha-Isopropylmalate <=> (2R,3S)-3-Isopropylmalate. alpha-Isopropylmalate <=> 2-Isopropylmaleate + H2O (R03968, EC 4.2.1.33). Catalysed by 3-isopropylmalate/(R)-2-methylmalate dehydratase large subunit: leuC (CM240_1441); 3-isopropylmalate/(R)-2-methylmalate dehydratase small subunit: leuD (CM240_1440). Then: (2R,3S)-3-Isopropylmalate <=> 2-Isopropylmaleate + H2O (R04001, EC 4.2.1.33). Catalysed by 3-isopropylmalate/(R)-2-methylmalate dehydratase large subunit: leuC; 3-isopropylmalate/(R)-2-methylmalate dehydratase small subunit: leuD.
3. (2R,3S)-3-Isopropylmalate => 4-Methyl-2-oxopentanoate. (2R,3S)-3-Isopropylmalate + NAD+ <=> (2S)-2-Isopropyl-3-oxosuccinate + NADH + H+ (R04426, EC 1.1.1.85). Catalysed by 3-isopropylmalate dehydrogenase: leuB (CM240_1439). Then: 4-Methyl-2-oxopentanoate + CO2 <=> (2S)-2-Isopropyl-3-oxosuccinate (R01652). Non-enzymatic.

Reaction sequence 3 (genes listed for only part of it)
1. Pyruvate => (R)-2-Methylmalate. Reaction R07399. No gene is listed for this step.
2. (R)-2-Methylmalate => 2-Methylmaleate. (R)-2-Methylmalate <=> 2-Methylmaleate + H2O (R03896, EC 4.2.1.35). Catalysed by 3-isopropylmalate/(R)-2-methylmalate dehydratase large subunit: leuC; 3-isopropylmalate/(R)-2-methylmalate dehydratase small subunit: leuD.
3. 2-Methylmaleate => D-erythro-3-Methylmalate. 2-Methylmaleate + H2O <=> D-erythro-3-Methylmalate (R03898, EC 4.2.1.35). Catalysed by 3-isopropylmalate/(R)-2-methylmalate dehydratase large subunit: leuC; 3-isopropylmalate/(R)-2-methylmalate dehydratase small subunit: leuD.
4. D-erythro-3-Methylmalate => 2-Oxobutanoate. 2-Oxobutanoate + CO2 + NADH + H+ <=> D-erythro-3-Methylmalate + NAD+ (R00994, EC 1.1.1.85). Catalysed by 3-isopropylmalate dehydrogenase: leuB.

Further reactions
- L-Threonine => 2-Oxobutanoate. L-Threonine <=> 2-Oxobutanoate + Ammonia (R00996, EC 4.3.1.19). Catalysed by threonine dehydratase: tdcB (CM240_0802).
- L-Leucine <=> 4-Methyl-2-oxopentanoate. L-Leucine + 2-Oxoglutarate <=> 4-Methyl-2-oxopentanoate + L-Glutamate (R01090, EC 2.6.1.42). Catalysed by branched-chain amino acid aminotransferase: CM240_1553, ilvE.

The pathway described above: Valine, leucine and isoleucine biosynthesis - Clostridium bornimense
KEGG pathway clt00290
Class: Metabolism > Amino acid metabolism

Modules complete in this genome
- Valine/isoleucine biosynthesis, pyruvate => valine / 2-oxobutanoate => isoleucine (M00019)
- Isoleucine biosynthesis, threonine => 2-oxobutanoate => isoleucine (M00570)
- Leucine biosynthesis, 2-oxoisovalerate => 2-oxoisocaproate (M00432)
